Erythritol degradation in Rhodosalinus halophilus

Class: Carbohydrate metabolism. Proteins placed by automatic annotation (unreviewed entries).

Member: L-erythrulose-1-phosphate isomerase (EC 5.3.1.33). Genes: tpiA (DRV85_16275, A0A365U782)
  L-erythrulose 1-phosphate = D-erythrulose 4-phosphate [RHEA:49588]
